FAD biosynthesis in Aeromicrobium marinum DSM 15272

Class: Cofactor biosynthesis. Proteins placed by automatic annotation (unreviewed entries).

Sub-pathway: FAD from FMN
Step 1 of 1: FAD synthase (EC 2.7.7.2); riboflavin kinase (EC 2.7.1.26). Genes: ribF (HMPREF0063_12405, E2SEE6)
  FMN + ATP + H(+) = FAD + diphosphate [RHEA:17237]
  riboflavin + ATP = FMN + ADP + H(+) [RHEA:14357]
